# Homologous recombination - Thermostichus vulcanus
KEGG pathway tvn03440
Organism: Thermostichus vulcanus (Prokaryotes > Bacteria > Cyanobacteriota > Thermostichus)
Genes are placed on KEGG's reference pathway by orthology. The organism may not use every step.
Class: Genetic Information Processing > Replication and repair

Homologous recombination (HR) is essential for the accurate repair of DNA double-strand breaks (DSBs), potentially lethal lesions. HR takes place in the late S-G2 phase of the cell cycle and involves the generation of a single-stranded region of DNA, followed by strand invasion, formation of a Holliday junction, DNA synthesis using the intact strand as a template, branch migration and resolution. It is investigated that RecA/Rad51 family proteins play a central role. The breast cancer susceptibility protein Brca2 and the RecQ helicase BLM (Bloom syndrome mutated) are tumor suppressors that maintain genome integrity, at least in part, through HR.

## Genes
recJ (NIES2134_104570): single-strand-DNA-specific exonuclease RecJ [K07462; EC 3.1.-.-]
NIES2134_113830: putative single-strand DNA-specific exonuclease [K07462; EC 3.1.-.-]
ssb (NIES2134_114210): single-stranded DNA-binding protein [K03111]
recF (NIES2134_101200): DNA repair and genetic recombination protein RecF [K03629]
NIES2134_121570: hypothetical protein [K03584]
recR (NIES2134_121250): recombination protein RecR [K06187]
recA (NIES2134_123140): recombination protein RecA [K03553]
ruvA (NIES2134_108000): holliday junction DNA helicase RuvA [K03550]
ruvB (NIES2134_121790): Holliday junction DNA helicase RuvB [K03551; EC 5.6.2.4]
ruvC (NIES2134_101440): Holliday juction resolvase RuvC [K01159; EC 3.1.21.10]
recG (NIES2134_123400): DNA recombinase [K03655; EC 5.6.2.4]
dnaE_2 (NIES2134_122910): DNA polymerase III alpha subunit [K02337; EC 2.7.7.7]
dnaE_1 (NIES2134_122780): DNA polymerase III alpha subunit [K02337; EC 2.7.7.7]
dnaN (NIES2134_124700): DNA polymerase III beta subunit [K02338; EC 2.7.7.7]
NIES2134_101390: DNA polymerase III gamma and tau subunits [K02343; EC 2.7.7.7]
NIES2134_114900: hypothetical protein [K02340; EC 2.7.7.7]
dnaX (NIES2134_107860): DNA polymerase III, delta prime subunit [K02341; EC 2.7.7.7]
NIES2134_119700: primosomal replication factor Y [K04066; EC 5.6.2.4]
